Organism: Etheostoma spectabile. Proteins placed by automatic annotation (unreviewed entries).

Sub-pathway: IMP from 5-formamido-1-(5-phospho-D-ribosyl)imidazole-4-carboxamide
Step 1 of 1: IMP cyclohydrolase (EC 3.5.4.10); phosphoribosylaminoimidazolecarboxamide formyltransferase (EC 2.1.2.3). Genes: FQN60_011145 (A0A5J5DR17)
  IMP + H2O = 5-formamido-1-(5-phospho-D-ribosyl)imidazole-4-carboxamide [RHEA:18445]
  (6R)-10-formyltetrahydrofolate + 5-amino-1-(5-phospho-beta-D-ribosyl)imidazole-4-carboxamide = 5-formamido-1-(5-phospho-D-ribosyl)imidazole-4-carboxamide + (6S)-5,6,7,8-tetrahydrofolate [RHEA:22192]
  10-formyldihydrofolate + 5-amino-1-(5-phospho-beta-D-ribosyl)imidazole-4-carboxamide = 5-formamido-1-(5-phospho-D-ribosyl)imidazole-4-carboxamide + 7,8-dihydrofolate [RHEA:59144]

Sub-pathway: N(1)-(5-phospho-D-ribosyl)glycinamide from 5-phospho-alpha-D-ribose 1-diphosphate
Step 1 of 2: amidophosphoribosyltransferase (EC 2.4.2.14). Genes: FQN60_013180 (A0A5J5DAX7)
  5-phospho-beta-D-ribosylamine + L-glutamate + diphosphate = 5-phospho-alpha-D-ribose 1-diphosphate + L-glutamine + H2O [RHEA:14905]

Not placed at a step:
Other members. Genes: FQN60_006573 (A0A5J5CHA7), FQN60_012651 (A0A5J5D9I2), FQN60_013178 (A0A5J5D9V2)

Pathway: IMP biosynthesis via de novo pathway (purine metabolism) in Etheostoma spectabile.
